L-serine biosynthesis in Notoacmeibacter marinus

Class: Amino-acid biosynthesis. Proteins placed by automatic annotation (unreviewed entries).

Sub-pathway: L-serine from 3-phospho-D-glycerate
Step 1 of 3: phosphoglycerate dehydrogenase (EC 1.1.1.95). Genes: B7H23_06960 (A0A231V363)
  (2R)-3-phosphoglycerate + NAD(+) = 3-phosphooxypyruvate + NADH + H(+) [RHEA:12641]
Step 2 of 3: phosphoserine transaminase (EC 2.6.1.52). Genes: B7H23_06955 (A0A231V3M2)
  O-phospho-L-serine + 2-oxoglutarate = 3-phosphooxypyruvate + L-glutamate [RHEA:14329]
Step 3 of 3: phosphoserine phosphatase (EC 3.1.3.3). Genes: B7H23_09520 (A0A231UWY5)
  O-phospho-L-serine + H2O = L-serine + phosphate [RHEA:21208]
  O-phospho-D-serine + H2O = D-serine + phosphate [RHEA:24873]
